NAD Metabolism in Methylomonas denitrificans FJG1
Subsystem of EMBL GEMs Methylomonas denitrificans FJG1, a genome-scale metabolic model of Methylomonas denitrificans FJG1. It holds 5 reactions and 4 genes.
The model file names no subsystems; reactions are grouped by the subsystem or pathway that their identifiers have in BiGG, VMH, KEGG or MetaCyc, so a group may be only a fragment of its pathway.

reaction | equation | compartment | EC | gene rule | PMID
Nicotinate-mononucleotide adenylyltransferase | ATP + Deamino-NAD+ + L-Glutamine + H2O → AMP + L-Glutamate + H+ + NAD+ + Diphosphate | cytosol | 6.3.5.1 | WP_062328660.1 or WP_062328981.1 | -
Nicotinamide ribonucleotide phosphohydrolase | H2O + NMN → Phosphate + N Ribosylnicotinamide C11H15N2O5 | cytosol | 3.1.3.5 | WP_036275744.1 or WP_036279397.1 | -
Purine nucleoside phosphorylase | Phosphate + N Ribosylnicotinamide C11H15N2O5 ⇌ H+ + Nicotinamide + Alpha-D-Ribose 1-phosphate | cytosol | 2.4.2.1 | - | -
Nicotinate D-ribonucleotide synthase (ATP) | ATP + Nicotinate D-ribonucleoside → ADP + H+ + Nicotinate D-ribonucleotide | cytosol | 2.7.1.173 | WP_036275744.1 or WP_036279397.1 | -
5'-nucleotidase | H2O + Nicotinate D-ribonucleotide → Phosphate + Nicotinate D-ribonucleoside | cytosol | 3.1.3.5 | - | -